A KEGG organism pathway
Organism: Aeromicrobium yanjiei (Prokaryotes > Bacteria > Actinomycetota > Aeromicrobium)
Derived from the reference map by orthology, which does not show that the pathway is active here.

## Reactions
- 5-Aminopentanoate <=> 5-Oxopentanoate. 5-Aminopentanoate + 2-Oxoglutarate <=> 5-Oxopentanoate + L-Glutamate (R02274, EC 2.6.1.48). Catalysed by 4-aminobutyrate aminotransferase / (S)-3-amino-2-methylpropionate transaminase / 5-aminovalerate transaminase: gabT (GEV26_01035).
- 5-Oxopentanoate <=> Glutarate. 5-Oxopentanoate + NAD+ + H2O <=> Glutarate + NADH + H+ (R02401, EC 1.2.1.20). Catalysed by succinate-semialdehyde dehydrogenase / glutarate-semialdehyde dehydrogenase: GEV26_01025, GEV26_01030, GEV26_03960.
- Glutaryl-CoA => Crotonoyl-CoA. Glutaryl-CoA + Electron-transferring flavoprotein <=> Crotonoyl-CoA + Reduced electron-transferring flavoprotein + CO2 (R02488, EC 1.3.8.6). Catalysed by glutaryl-CoA dehydrogenase: GEV26_09005.
- Crotonoyl-CoA => (S)-3-Hydroxybutanoyl-CoA. (S)-3-Hydroxybutanoyl-CoA <=> Crotonoyl-CoA + H2O (R03026, EC 4.2.1.17). Catalysed by enoyl-CoA hydratase: GEV26_04320, GEV26_02535, GEV26_12355; 3-hydroxyacyl-CoA dehydrogenase / enoyl-CoA hydratase / 3-hydroxybutyryl-CoA epimerase: GEV26_17445.
- (S)-3-Hydroxybutanoyl-CoA <=> Acetoacetyl-CoA. (S)-3-Hydroxybutanoyl-CoA + NAD+ <=> Acetoacetyl-CoA + NADH + H+ (R01975, EC 1.1.1.35). Catalysed by 3-hydroxyacyl-CoA dehydrogenase: GEV26_08925; 3-hydroxyacyl-CoA dehydrogenase / enoyl-CoA hydratase / 3-hydroxybutyryl-CoA epimerase: GEV26_17445.
- Acetoacetyl-CoA => Acetyl-CoA. 2 Acetyl-CoA <=> CoA + Acetoacetyl-CoA (R00238, EC 2.3.1.9). Catalysed by acetyl-CoA C-acetyltransferase: GEV26_04990, GEV26_07775, GEV26_09620, GEV26_12395, GEV26_13450, GEV26_09320, GEV26_00895, GEV26_17450.
- L-2-Aminoadipate 6-semialdehyde <=> L-2-Aminoadipate (R13037). Catalysed by L-aminoadipate-semialdehyde dehydrogenase: GEV26_05755.
- Enzyme N6-(dihydrolipoyl)lysine => Enzyme N6-(lipoyl)lysine. Enzyme N6-(dihydrolipoyl)lysine + NAD+ <=> Enzyme N6-(lipoyl)lysine + NADH + H+ (R07618, EC 1.8.1.4). Catalysed by dihydrolipoyl dehydrogenase: lpdA (GEV26_06620).
- 4-Trimethylammoniobutanal => 4-Trimethylammoniobutanoate. 4-Trimethylammoniobutanal + NAD+ + H2O <=> 4-Trimethylammoniobutanoate + NADH + H+ (R03283, EC 1.2.1.3). Catalysed by aldehyde dehydrogenase (NAD+): GEV26_09685.

This pathway is Lysine degradation - Aeromicrobium yanjiei.
KEGG pathway aef00310
Class: Metabolism > Amino acid metabolism
